NAD(+) biosynthesis in Microbacterium oxydans

Class: Cofactor biosynthesis. Proteins placed by automatic annotation (unreviewed entries).

Sub-pathway: iminoaspartate from L-aspartate (oxidase route)
Step 1 of 1: L-aspartate oxidase (EC 1.4.3.16). Genes: nadB (RS83_03570, A0A0F0LA95)
  L-aspartate + O2 = iminosuccinate + H2O2 [RHEA:25876]

Sub-pathway: nicotinate D-ribonucleotide from nicotinate
Step 1 of 1: nicotinate phosphoribosyltransferase (EC 6.3.4.21). Genes: pncB1 (RS83_02458, A0A0F0LBP0)
  5-phospho-alpha-D-ribose 1-diphosphate + nicotinate + ATP + H2O = nicotinate beta-D-ribonucleotide + ADP + phosphate + diphosphate [RHEA:36163]

Sub-pathway: quinolinate from L-kynurenine
Step 2 of 3: kynureninase (EC 3.7.1.3). Genes: kynU_1 (RS83_01485, A0A0F0LB72)
  3-hydroxy-L-kynurenine + H2O = 3-hydroxyanthranilate + L-alanine + H(+) [RHEA:25143]
  L-kynurenine + H2O = anthranilate + L-alanine + H(+) [RHEA:16813]

Sub-pathway: quinolinate from iminoaspartate
Step 1 of 1: quinolinate synthase (EC 2.5.1.72). Genes: nadA (RS83_03569, A0A0F0L865)
  iminosuccinate + dihydroxyacetone phosphate = quinolinate + phosphate + 2 H2O + H(+) [RHEA:25888]

Sub-pathway: nicotinate D-ribonucleotide from quinolinate
Step 1 of 1: nicotinate-nucleotide diphosphorylase (carboxylating) (EC 2.4.2.19). Genes: nadC (RS83_03571, A0A0F0L5P5)
  nicotinate beta-D-ribonucleotide + CO2 + diphosphate = quinolinate + 5-phospho-alpha-D-ribose 1-diphosphate + 2 H(+) [RHEA:12733]

Sub-pathway: deamido-NAD(+) from nicotinate D-ribonucleotide
Step 1 of 1: nicotinate-nucleotide adenylyltransferase (EC 2.7.7.18). Genes: nadD (RS83_02696, A0A0F0L5P3)
  nicotinate beta-D-ribonucleotide + ATP + H(+) = deamido-NAD(+) + diphosphate [RHEA:22860]

Sub-pathway: NAD(+) from deamido-NAD(+) (ammonia route)
Step 1 of 1: NAD(+) synthase (EC 6.3.1.5). Genes: nadE (RS83_01784, A0A0F0L7M1)
  deamido-NAD(+) + NH4(+) + ATP = AMP + diphosphate + NAD(+) + H(+) [RHEA:21188]
